Valine, leucine, and isoleucine metabolism in Streptococcus pyogenes MGAS9429
Subsystem of AGORA2 Streptococcus pyogenes MGAS9429, a genome-scale metabolic model of Streptococcus pyogenes MGAS9429, version 2.01. It holds 7 reactions and 8 genes.

reaction | equation | compartment | EC | gene rule | PMID
Isoleucine Transaminase | 2-Oxoglutarate + L-isoleucine <=> 3-methyl-2-oxopentanoate + L-glutamate | cytosol | 2.6.1.42 | 370551.3.peg.769 | -
2-oxoisovalerate dehydrogenase (acylating; 3-methyl-2-oxopentanoate) | 3-methyl-2-oxopentanoate + CoA + NAD+ => 2-methylbutanoyl-CoA(4-) + CO2 + NADH | cytosol | 1.2.1.25 | - | -
Leucine Transaminase | 2-Oxoglutarate + L-leucine <=> 4-methyl-2-oxopentanoate + L-glutamate | cytosol | 2.6.1.42, 2.6.1.6, 2.6.1.67 | 370551.3.peg.769 | -
2-oxoisovalerate dehydrogenase (acylating; 4-methyl-2-oxopentaoate) | 4-methyl-2-oxopentanoate + CoA + NAD+ <=> CO2 + Isovaleryl-CoA + NADH | cytosol | 1.2.1.25 | - | -
Valine Transaminase | 2-Oxoglutarate + L-valine <=> 3-methyl-2-oxobutanoate + L-glutamate | cytosol | 2.6.1.42, 2.6.1.6 | 370551.3.peg.769 | -
2-Methylacetyl-CoA thiolase | 2-methylacetoacetyl-CoA(4-) + CoA => Acetyl-CoA + Propanoyl-CoA | cytosol | 2.3.1.16 | g.1107.peg.1430 or g.1107.peg.367 or g.1107.peg.937 | -
3-oxoacid CoA-transferase (Succinyl-CoA: acetoacetate) | Acetoacetate + Succinyl-CoA <=> Acetoacetyl-CoA + Succinate | cytosol | 2.8.3.5 | (g.1107.peg.796 or g.1107.peg.823) and (g.1107.peg.732 or g.1107.peg.883) | -

Genes: 370551.3.peg.769, g.1107.peg.1430, g.1107.peg.367, g.1107.peg.937, g.1107.peg.796, g.1107.peg.823, g.1107.peg.732, g.1107.peg.883